A KEGG organism pathway
Organism: Clavispora lusitaniae CBS 6936 (Eukaryotes > Fungi > Ascomycetes > Pichiomycetes)
The steps and any description are KEGG's general ones. This genome's genes are matched to them by orthology.

[Genes]
A9F13_29g00264: putative Rho family GTPase [K04392]
A9F13_06g03003: putative mitogen-activated protein kinase [K04371; EC 2.7.11.24]
A9F13_23g00495: putative mitogen-activated protein kinase [K04371; EC 2.7.11.24]
A9F13_02g04202: putative mitogen-activated protein kinase [K04441; EC 2.7.11.24]

Name of this pathway: Toll-like receptor signaling pathway - Clavispora lusitaniae CBS 6936
KEGG pathway clus04620
Class: Organismal Systems > Immune system
